# Vitamin B6 metabolism - Moraxella nasibovis
KEGG pathway mnj00750
Organism: Moraxella nasibovis (Prokaryotes > Bacteria > other Gammaproteobacteria > Moraxella)
Projected from a reference pathway through KEGG orthologs, so not all of it need apply to this organism.
Class: Metabolism > Metabolism of cofactors and vitamins

Pyridoxal phosphate biosynthesis, erythrose-4P => pyridoxal-P (module M00124, partly present)
(1) D-Erythrose 4-phosphate <=> 4-Phospho-D-erythronate. Reaction R01825. No gene is listed for this step.
(2) 4-Phospho-D-erythronate <=> 2-Oxo-3-hydroxy-4-phosphobutanoate. 4-Phospho-D-erythronate + NAD+ <=> 2-Oxo-3-hydroxy-4-phosphobutanoate + NADH + H+ (R04210, EC 1.1.1.290). Catalysed by erythronate-4-phosphate dehydrogenase: LU290_07650.
(3) 2-Oxo-3-hydroxy-4-phosphobutanoate <=> O-Phospho-4-hydroxy-L-threonine. O-Phospho-4-hydroxy-L-threonine + 2-Oxoglutarate <=> 2-Oxo-3-hydroxy-4-phosphobutanoate + L-Glutamate (R05085, EC 2.6.1.52). Catalysed by phosphoserine aminotransferase: serC (LU290_05725).
(4) O-Phospho-4-hydroxy-L-threonine => 2-Amino-3-oxo-4-phosphonooxybutyrate. O-Phospho-4-hydroxy-L-threonine + NAD+ <=> 2-Amino-3-oxo-4-phosphonooxybutyrate + NADH + H+ (R05681, EC 1.1.1.262). Catalysed by 4-hydroxythreonine-4-phosphate dehydrogenase: pdxA (LU290_04620).
(5) 2-Amino-3-oxo-4-phosphonooxybutyrate => 3-Amino-2-oxopropyl phosphate. 2-Amino-3-oxo-4-phosphonooxybutyrate <=> 3-Amino-2-oxopropyl phosphate + CO2 (R07406, EC 1.1.1.262). Catalysed by 4-hydroxythreonine-4-phosphate dehydrogenase: pdxA.
(6) 3-Amino-2-oxopropyl phosphate => Pyridoxine phosphate. 3-Amino-2-oxopropyl phosphate + 1-Deoxy-D-xylulose 5-phosphate <=> Pyridoxine phosphate + Orthophosphate + 2 H2O (R05838, EC 2.6.99.2). Catalysed by pyridoxine 5-phosphate synthase: LU290_09895.
(7) Pyridoxine phosphate => Pyridoxal phosphate. Pyridoxine phosphate + Oxygen <=> Hydrogen peroxide + Pyridoxal phosphate (R00278, EC 1.4.3.5). Catalysed by pyridoxamine 5'-phosphate oxidase: pdxH (LU290_00560).

Further reactions
* O-Phospho-4-hydroxy-L-threonine => 4-Hydroxy-L-threonine. O-Phospho-4-hydroxy-L-threonine + H2O <=> 4-Hydroxy-L-threonine + Orthophosphate (R05086, EC 4.2.3.1). Catalysed by threonine synthase: thrC (LU290_10575).
* Pyridoxine <=> Pyridoxal. Pyridoxine + Oxygen <=> Pyridoxal + Hydrogen peroxide (R01711, EC 1.4.3.5). Catalysed by pyridoxamine 5'-phosphate oxidase: pdxH.
* Pyridoxamine phosphate => Pyridoxal phosphate. Pyridoxamine phosphate + H2O + Oxygen <=> Pyridoxal phosphate + Ammonia + Hydrogen peroxide (R00277, EC 1.4.3.5). Catalysed by pyridoxamine 5'-phosphate oxidase: pdxH.
* Pyridoxamine <=> Pyridoxal. Pyridoxamine + H2O + Oxygen <=> Pyridoxal + Ammonia + Hydrogen peroxide (R01710, EC 1.4.3.5). Catalysed by pyridoxamine 5'-phosphate oxidase: pdxH.
